Murein Biosynthesis in Skermanella stibiiresistens SB22
Subsystem of EMBL GEMs Skermanella stibiiresistens SB22, a genome-scale metabolic model of Skermanella stibiiresistens SB22. It holds 12 reactions and 8 genes.
The model file names no subsystems; reactions are grouped by the subsystem or pathway that their identifiers have in BiGG, VMH, KEGG or MetaCyc, so a group may be only a fragment of its pathway.

1. Murein D,D-carboxypeptidase (murein5p3p) (periplasm), EC 3.4.16.4
   H2O + Two linked disacharide pentapeptide and tripeptide murein units (uncrosslinked, middle of chain) => D-Alanine + Two linked disacharide tetrapeptide and tripeptide murein units (uncrosslinked, middle of chain)  (periplasm)
   Genes: WP_037447512.1 or WP_051512759.1 or WP_084164812.1

2. Murein polymerizing transglycosylase
   2 Undecaprenyl-diphospho-N-acetylmuramoyl-(N-acetylglucosamine)-L-ala-D-glu-meso-2,6-diaminopimeloyl-D-ala-D-ala [cytosol] => 2 H+ [cytosol] + 2 Undecaprenyl diphosphate [cytosol] + Two linked disacharide pentapeptide murein units (uncrosslinked, middle of chain) [periplasm]
   Genes: WP_037452621.1 or WP_063833565.1 or WP_084165090.1

3. Murein crosslinking transpeptidase 1A:(A2pm->D-ala) (periplasm)
   Two linked disacharide pentapeptide murein units (uncrosslinked, middle of chain) => D-Alanine + Two disacharide linked murein units, pentapeptide crosslinked tetrapeptide (A2pm->D-ala) (middle of chain)  (periplasm)
   Genes: WP_051511712.1

4. Murein D,D-carboxypeptidase (murein5px4p) (periplasm), EC 3.4.16.4
   H2O + Two disacharide linked murein units, pentapeptide crosslinked tetrapeptide (A2pm->D-ala) (middle of chain) => D-Alanine + Two disacharide linked murein units, tetrapeptide corsslinked tetrapeptide (A2pm->D-ala) (middle of chain)  (periplasm)
   Genes: WP_037447512.1 or WP_051512759.1 or WP_084164812.1

5. Murein L,D-carboxypeptidase (murein5px4p) (periplasm), EC 3.4.17.13
   H2O + Two disacharide linked murein units, pentapeptide crosslinked tetrapeptide (A2pm->D-ala) (middle of chain) => D-Alanyl-D-alanine + Two disacharide linked murein units, tripeptide crosslinked tetrapeptide (A2pm->D-ala) (middle of chain)  (periplasm)

6. Murein crosslinking transpeptidase 1B:(A2pm->A2pm) (periplasm)
   Two linked disacharide pentapeptide murein units (uncrosslinked, middle of chain) => D-Alanyl-D-alanine + Two disacharide linked murein units, pentapeptide corsslinked tripeptide (A2pm->A2pm) (middle of chain)  (periplasm)
   Genes: WP_051511712.1

7. Murein L,D-carboxypeptidase (murein5px3p) (periplasm), EC 3.4.17.13
   H2O + Two disacharide linked murein units, pentapeptide corsslinked tripeptide (A2pm->A2pm) (middle of chain) => D-Alanyl-D-alanine + Two disacharide linked murein units, tripeptide crosslinked tripeptide (A2pm->A2pm) (middle of chain)  (periplasm)

8. Murein D,D-carboxypeptidase (murein5p5p) (periplasm), EC 3.4.16.4
   H2O + Two linked disacharide pentapeptide murein units (uncrosslinked, middle of chain) => D-Alanine + Two linked disacharide pentapeptide and tetrapeptide murein units (uncrosslinked, middle of chain)  (periplasm)
   Genes: WP_037447512.1 or WP_051512759.1 or WP_084164812.1

9. Murein D,D-carboxypeptidase (murein5p4p) (periplasm), EC 3.4.16.4
   H2O + Two linked disacharide pentapeptide and tetrapeptide murein units (uncrosslinked, middle of chain) => D-Alanine + Two linked disacharide tetrapeptide murein units (uncrosslinked, middle of chain)  (periplasm)
   Genes: WP_037447512.1 or WP_051512759.1 or WP_084164812.1

10. Murein polymerizing transglycosylase 2 (three linked units)
   Undecaprenyl-diphospho-N-acetylmuramoyl-(N-acetylglucosamine)-L-ala-D-glu-meso-2,6-diaminopimeloyl-D-ala-D-ala [cytosol] + Two linked disacharide pentapeptide murein units (uncrosslinked, middle of chain) [periplasm] => H+ [cytosol] + Undecaprenyl diphosphate [cytosol] + Three linked disacharide pentapeptide murein units (uncrosslinked, middle of chain) [periplasm]
   Genes: WP_084164749.1

11. Murein crosslinking transpeptidase 1A:(A2pm->D-ala) (periplasm)
   Three linked disacharide pentapeptide murein units (uncrosslinked, middle of chain) => 2 D-Alanine + Three disacharide linked murein units (pentapeptide crosslinked tetrapeptide (A2pm->D-ala) tetrapeptide corsslinked tetrapeptide (A2pm->D-ala)) (middle of chain)  (periplasm)
   Genes: WP_051511712.1

12. Murein D,D-carboxypeptidase (murein5px4px4p) (periplasm), EC 3.4.16.4
   H2O + Three disacharide linked murein units (pentapeptide crosslinked tetrapeptide (A2pm->D-ala) tetrapeptide corsslinked tetrapeptide (A2pm->D-ala)) (middle of chain) => D-Alanine + Three disacharide linked murein units (tetrapeptide crosslinked tetrapeptide (A2pm->D-ala) & tetrapeptide corsslinked tetrapeptide (A2pm->D-ala)) (middle of chain)  (periplasm)
   Genes: WP_037447512.1 or WP_051512759.1 or WP_084164812.1

Genes: WP_051511712.1, WP_037447512.1, WP_051512759.1, WP_084164812.1, WP_037452621.1, WP_063833565.1, WP_084165090.1, WP_084164749.1